A KEGG organism pathway
Organism: Allobranchiibius sp. GilTou73 (Prokaryotes > Bacteria > Actinomycetota > Allobranchiibius)
Projected from a reference pathway through KEGG orthologs, so not all of it need apply to this organism.

Interactions and regulation (reference wiring, genes placed by orthology)
* LVQ62_08920 [iscS] activates LVQ62_10065 [TST]/LVQ62_14605 [TST].
* LVQ62_06190 [moaD] binds moeB.
* LVQ62_06190 [moaD] activates LVQ62_16700 [MOCS2B].
* LVQ62_08920 [iscS] activates moeB.

Genes
* LVQ62_08920: cysteine desulfurase [K04487; EC 2.8.1.7]
* LVQ62_10065: sulfurtransferase [K01011; EC 2.8.1.1, 2.8.1.2]
* LVQ62_14605: sulfurtransferase [K01011; EC 2.8.1.1, 2.8.1.2]
* mnmA (LVQ62_08925): tRNA 2-thiouridine(34) synthase MnmA [K00566; EC 2.8.1.13]
* LVQ62_16700: molybdenum cofactor biosynthesis protein MoaE [K03635; EC 2.8.1.12]
* moaA (LVQ62_12170): GTP 3',8-cyclase MoaA [K03639; EC 4.1.99.22]
* LVQ62_06190: MoaD/ThiS family protein [K03636]
* moeB (LVQ62_16775): molybdopterin-synthase adenylyltransferase MoeB [K21147; EC 2.7.7.80, 2.7.7.-, 2.8.1.11, 2.8.1.-]
* moaC (LVQ62_00260): cyclic pyranopterin monophosphate synthase MoaC [K03637; EC 4.6.1.17]

Name of this pathway: Sulfur relay system - Allobranchiibius sp. GilTou73
KEGG pathway alx04122
Class: Genetic Information Processing > Folding, sorting and degradation

Ubiquitin and ubiquitin-like proteins (Ubls) are signalling messengers that control many cellular functions, such as cell proliferation, apoptosis, and DNA repair. It is suggested that Ub-protein modification evolved from prokaryotic sulfurtransfer systems. Molybdenum cofactor (Moco) and thiamin are sulfur-containing cofactors whose biosynthesis includes a key sulfur transfer step that uses unique sulfur carrier proteins, MoaD and ThiS. Ubiquitin, MoaD, and ThiS are all structurally related proteins whose C-termini are activated through adenylation by homologous E1-like enzymes. s2T biosynthesis may share similar chemistry with Moco and thiamin synthesis. In Saccharomyces cerevisiae, Urm1 and Uba4 function as part of a ubl protein conjugation system, though they have sequence homology to bacterial sulfur-transfer enzymes and the ability to function in sulfur transfer.
